Organism: Brassica oleracea
Source: MapMan bin assignment (PLAZA 5.0)

Genes assigned to this bin (4):
BolC4t21705H, BolC4t25515H, BolC4t28751H, BolC4t25516H

MapMan bin: Chromatin organisation > nucleosome remodeling > SWR1 chromatin remodeling complex > SWR1/NuA4-complexes shared module > recruitment factor component SWC4
Identifier: 12.4.4.7.3
Parent bin: Chromatin organisation > nucleosome remodeling > SWR1 chromatin remodeling complex > SWR1/NuA4-complexes shared module
